Protoheme biosynthesis in Paenibacillus cellulosilyticus

Class: Porphyrin-containing compound metabolism. Proteins placed by automatic annotation (unreviewed entries).

Member: coproporphyrinogen III oxidase (coproporphyrin-forming) (EC 1.3.3.15). Genes: DFQ01_106166 (A0A2V2YUN6)
  coproporphyrinogen III + 3 O2 = coproporphyrin III + 3 H2O2 [RHEA:43436]
Member: coproporphyrin ferrochelatase (EC 4.99.1.9). Genes: cpfC (DFQ01_11363, A0A2V2YR68)
  Fe-coproporphyrin III + 2 H(+) = coproporphyrin III + Fe(2+) [RHEA:49572]
